Organism: Alishewanella jeotgali KCTC 22429. Proteins placed by automatic annotation (unreviewed entries).

Member: glucose-1-phosphate adenylyltransferase (EC 2.7.7.27). Genes: glgC (AJE_01059, H3ZA60)
  alpha-D-glucose 1-phosphate + ATP + H(+) = ADP-alpha-D-glucose + diphosphate [RHEA:12120]
Member: starch synthase (EC 2.4.1.21). Genes: glgA (AJE_01054, H3ZA59)
  [(1->4)-alpha-D-glucosyl](n) + ADP-alpha-D-glucose = [(1->4)-alpha-D-glucosyl](n+1) + ADP + H(+) [RHEA:18189]
Other members. Genes: glgB (AJE_01711, H3ZAI9)

Pathway: glycogen biosynthesis (glycan biosynthesis) in Alishewanella jeotgali KCTC 22429.
